One subsystem of EMBL GEMs Alicyclobacillus pomorum DSM 14955, a genome-scale metabolic model of Alicyclobacillus pomorum DSM 14955: 3 reactions and 2 genes.
The model file names no subsystems; reactions are grouped by the subsystem or pathway that their identifiers have in BiGG, VMH, KEGG or MetaCyc, so a group may be only a fragment of its pathway.

reaction | equation | compartment | EC | gene rule | PMID
Dihydropyrimidinase (5,6-dihydrouracil) | 5,6-dihydrouracil + H2O → H+ + N-Carbamoyl-beta-alanine | cytosol | 3.5.2.2 | - | -
B-ureidopropionase | 2 H+ + H2O + N-Carbamoyl-beta-alanine → Beta-Alanine + CO2 + Ammonium | cytosol | 3.5.1.6 | WP_026964153.1 | -
Dihydrouracil dehydrogenase (NADP) | 5,6-dihydrouracil + Nicotinamide adenine dinucleotide phosphate ⇌ H+ + Nicotinamide adenine dinucleotide phosphate - reduced + Uracil | cytosol | 1.3.1.2 | WP_051375203.1 | -

Genes: WP_051375203.1, WP_026964153.1

Subsystem: Pyrimidine catabolism